α-linolenate biosynthesis I (plants and red algae)

Organism: Vitis vinifera
Source: GrapeCyc enzyme list, placed on PMN pathways by enzyme name (computationally predicted pathway/genome database)

Identifier: PWY-5997
Pathway class: α-Linolenate Biosynthesis
Linked pathways: a [glycerolipid]-α-linolenate -> arachidonate biosynthesis I (6-desaturase, lower eukaryotes)
Evidence in the reference record: computational

Summary (from the reference record of this pathway):
General Background α-linolenate (often refferred to as simply linolenate) is a polyunsaturated fatty acid (18:3) that is an important constituent of plant membranes. It is also known as an ω-3 fatty acid, referring to the position of the first double bond from the methyl end of the fatty acid. Seed oils are the richest sources of α-linolenate, especially those of rapeseed (canola), soybeans, walnuts, flaxseed (Linseed), perilla, chia and hemp. It is also common in the lipids that are found in thylakoid membranes in the green leaves of broadleaf plants, and in cyanobacteria and alga [PMID 4621688, 414660]. α-linolenate is an essential fatty acid for animals, and is considered an essential dietary requirement for all mammals. About This Pathway In all plant tissues, the major glycerolipids are first synthesized using only palmityl (16:0) and oleoyl (18:1) acyl groups, the products of the plastidic saturated fatty acid synthesis (see palmitate biosynthesis II (bacteria and plants), stearate biosynthesis II (plants) and oleate biosynthesis I (plants)). Subsequent desaturation of the fatty acids to the highly unsaturated forms typical of the membranes of plant cells is carried while they are already attached to lipids. Most of the oleoyl-[acp] is released from the [acp]-moiety and exported from the plastid to the endoplasmic reticulum (ER), and is converted to oleoyl-CoA in the process by the plastidic acyl-CoA synthetase. The oleoyl-CoA is incorporated into lipids, forming a 1,2-diacyl-sn-glycerol-3-phosphate, a diacylglycerol, and a phosphatidylcholine. Further desaturation of the oleoyl groups to linoleoyl groups in the ER occurrs while incorporated into lipids. The first step, which produces a lipid linoleoyl group, is catalyzed by the fatty acyl Δ15 desaturase (endoplasmic reticulum), encoded by the FAD2 gene. The second step, which produces a lipid α-linolenoyl group, is catalyzed by the FAD3-encoded fatty acyl Δ15 desaturase (endoplasmic reticulum). A smaller portion of the oleoyl-[acp] molecules can be incorporated into a 1,2-diacyl-sn-glycerol-3-phosphate and a diacylglycerol within the chloroplast. In this case, the desaturation to a lipid linoleoyl group occurs by a plastidic desaturase, which is encoded by the FAD6 gene, and further desaturation into a lipid α-linolenoyl group is catalyzed by two plastidic desaturases, encoded by the FAD7 and FAD8 genes [PMID 12232435, 11814526].

Reaction steps:
1. a [glycerolipid]-linoleate + 2 reduced ferredoxin [iron-sulfur] cluster + dioxygen + 2 H+ => a [glycerolipid]-α-linolenate + 2 oxidized ferredoxin [iron-sulfur] cluster + 2 H2O (EC 1.14.19.35; RXN-9667)
   enzyme: linolenoyl-lipid 15-desaturase, encoded by Vitvi08g00662, Vitvi13g00060, Vitvi06g00654, Vitvi06g00656
2. a [glycerolipid]-linoleate + 2 ferrocytochrome b5 + dioxygen + 2 H+ => a [glycerolipid]-α-linolenate + 2 ferricytochrome b5 + 2 H2O (EC 1.14.19.25; RXN-16046)
   enzyme: linolenoyl-lipid 15-desaturase, encoded by Vitvi08g00662, Vitvi13g00060, Vitvi06g00654, Vitvi06g00656

Genes (4): Vitvi08g00662, Vitvi13g00060, Vitvi06g00654, Vitvi06g00656
